A KEGG organism pathway
Organism: Candidatus Xiphinematobacter sp. Idaho Grape (Prokaryotes > Bacteria > Verrucomicrobiota > Xiphinematobacter)
Projected from a reference pathway through KEGG orthologs, so not all of it need apply to this organism.

Reactions:
trans,trans-Farnesyl diphosphate => Presqualene diphosphate. 2 trans,trans-Farnesyl diphosphate <=> Diphosphate + Presqualene diphosphate (R00702, EC 2.5.1.21). Catalysed by farnesyl-diphosphate farnesyltransferase: AMD24_00445.
Presqualene diphosphate => Squalene. Presqualene diphosphate + NADPH + H+ <=> Diphosphate + Squalene + NADP+ (R02872, EC 2.5.1.21). Catalysed by farnesyl-diphosphate farnesyltransferase: AMD24_00445.

This pathway is Sesquiterpenoid and triterpenoid biosynthesis - Candidatus Xiphinematobacter sp. Idaho Grape.
KEGG pathway xii00909
Class: Metabolism > Metabolism of terpenoids and polyketides

Sesquiterpenoids (C15 terpenoids) are a group of terpenoids consisting of three isoprene units. They are derive from farnesyl diphosphate (FPP) and can be cyclized to produce various skeletal structures. Sesquiterpenoid biosynthesis begins with the loss of diphosphate from FPP under the action of sesquiterpene synthesis enzymes, generating an allylic cation that is highly susceptible to intramolecular attacks. Cyclization of the farnesyl cation may take place onto either of the remaining double bonds with the result that 6-, 10-, or 11-membered rings may be formed. Many sesquiterpenoids have been isolated from plants, fungi, marine organisms, and Streptomyces species. This map shows a few examples of acyclic and cyclic sesquiterpenoids.
